D-alanine biosynthesis in Acidovorax carolinensis

Class: Amino-acid biosynthesis. Proteins placed by automatic annotation (unreviewed entries).

Sub-pathway: D-alanine from L-alanine
Step 1 of 1: alanine racemase (EC 5.1.1.1). Genes: CBP34_00930 (A0A240TZG1), CBP36_01025 (A0A240UHY7)
  L-alanine = D-alanine [RHEA:20249]
